Lysine biosynthesis in Caldimicrobium thiodismutans TF1

Genome GCF_001548275.1 (Thermodesulfobacteriota); 7 of 12 orthologous groups present.

- MetL1, Aspartate kinase (COG0527; EC 2.7.2.4): THC_RS07940 (WP_068515830.1, 409 aa)
  L-aspartate + ATP = 4-phospho-L-aspartate + ADP
- Asd, Aspartate-semialdehyde dehydrogenase (COG0136; EC 1.2.1.11): THC_RS03650 (WP_068513496.1, 340 aa)
  L-aspartate 4-semialdehyde + phosphate + NADP(+) = 4-phospho-L-aspartate + NADPH + H(+)
- DapA, 4-hydroxy-tetrahydrodipicolinate synthase (COG0329; EC 4.3.3.7): THC_RS05565 (WP_068514534.1, 296 aa)
  L-aspartate 4-semialdehyde + pyruvate = (2S,4S)-4-hydroxy-2,3,4,5-tetrahydrodipicolinate + H2O + H(+)
- DapB, 4-hydroxy-tetrahydrodipicolinate reductase (COG0289; EC 1.17.1.8): THC_RS07005 (WP_068515296.1, 270 aa)
  (1) (S)-2,3,4,5-tetrahydrodipicolinate + NAD(+) + H2O = (2S,4S)-4-hydroxy-2,3,4,5-tetrahydrodipicolinate + NADH + H(+). (2) (S)-2,3,4,5-tetrahydrodipicolinate + NADP(+) + H2O = (2S,4S)-4-hydroxy-2,3,4,5-tetrahydrodipicolinate + NADPH + H(+)
- DapF, Diaminopimelate epimerase (COG0253; EC 5.1.1.7): THC_RS05560 (WP_068514532.1, 287 aa)
  (2S,6S)-2,6-diaminopimelate = meso-2,6-diaminopimelate
- LysA, Diaminopimelate decarboxylase (COG0019; EC 4.1.1.20): THC_RS07560 (WP_068515601.1, 418 aa)
  meso-2,6-diaminopimelate + H(+) = L-lysine + CO2
- LysX, LysW-2-aminoadipate ligase (COG0189; EC 6.3.2.43): THC_RS05170 (WP_068514303.1, 261 aa)
  [amino-group carrier protein]-C-terminal-L-glutamate + L-2-aminoadipate + ATP = [amino-group carrier protein]-C-terminal-N-(1,4-dicarboxybutan-1-yl)-L-glutamine + ADP + phosphate + H(+)
Not found in this genome: DapD (COG2171), AbgB (COG1473), ARO8 (COG1167), Lys2b (COG3320), Saccharopine reductase (COG1748)
